Organism: Aquilegia oxysepala
Source: MapMan bin assignment (PLAZA 5.0)

Glycerol-3-phosphate acyltransferase (3):
Aqoxy5G02705, Aqoxy4G00131, Aqoxy2G02662

MapMan bin: Lipid metabolism > glycerolipid biosynthesis > phosphatidate > mitochondrial lysophosphatidate biosynthesis
Identifier: 5.2.1.3
Parent bin: Lipid metabolism > glycerolipid biosynthesis > phosphatidate
Child terms with annotated genes: Lipid metabolism > glycerolipid biosynthesis > phosphatidate > mitochondrial lysophosphatidate biosynthesis > glycerol-3-phosphate acyltransferase (GPAT1-3) (3)
